Pathway: Starch and sucrose metabolism - Candidatus Hepatoplasma crinochetorum
KEGG pathway hcr00500
Organism: Candidatus Hepatoplasma crinochetorum (Prokaryotes > Bacteria > Mycoplasmatota > Hepatoplasma)
Genes are placed on KEGG's reference pathway by orthology. The organism may not use every step.
Class: Metabolism > Carbohydrate metabolism

## Reactions
- D-Glucose 1-phosphate => UDP-glucose. UTP + D-Glucose 1-phosphate <=> Diphosphate + UDP-glucose (R00289, EC 2.7.7.9). Catalysed by UTP--glucose-1-phosphate uridylyltransferase: gtaB (X271_00043).
- D-Glucose => D-Glucose 6-phosphate. ATP + D-Glucose <=> ADP + D-Glucose 6-phosphate (R00299, EC 2.7.1.2). Catalysed by glucokinase: glcK (X271_00534).
- D-Glucose 6-phosphate <=> D-Fructose 6-phosphate (R00771, EC 5.3.1.9). Catalysed by glucose-6-phosphate isomerase: pgi (X271_00484).
- alpha,alpha'-Trehalose 6-phosphate => D-Glucose + D-Glucose 6-phosphate. H2O + alpha,alpha'-Trehalose 6-phosphate <=> D-Glucose + D-Glucose 6-phosphate (R00837, EC 3.2.1.93). Catalysed by trehalose-6-phosphate hydrolase: treA (X271_00278).
- alpha,alpha-Trehalose => alpha,alpha'-Trehalose 6-phosphate. alpha,alpha-Trehalose + Protein N(pi)-phospho-L-histidine <=> alpha,alpha'-Trehalose 6-phosphate + Protein histidine (R02780, EC 2.7.1.201). Catalysed by trehalose PTS system EIIBC or EIIBCA component: treB (X271_00279).
